Protoheme biosynthesis in Heterodermia speciosa

Class: Porphyrin-containing compound metabolism. Proteins placed by automatic annotation (unreviewed entries).

Sub-pathway: protoheme from protoporphyrin-IX
Step 1 of 1: protoporphyrin ferrochelatase (EC 4.98.1.1). Genes: HEM15 (HETSPECPRED_004016, A0A8H3II18)
  heme b + 2 H(+) = protoporphyrin IX + Fe(2+) [RHEA:22584]
